Organism: Anaplasma phagocytophilum str. HZ. Proteins placed by automatic annotation (unreviewed entries).

Sub-pathway: (S)-dihydroorotate from bicarbonate
Step 1 of 3: carbamoyl-phosphate synthase (glutamine-hydrolyzing) (EC 6.3.5.5); glutaminase (EC 3.5.1.2). Genes: carA (APH_0381, Q2GKW4)
  hydrogencarbonate + L-glutamine + 2 ATP + H2O = carbamoyl phosphate + L-glutamate + 2 ADP + phosphate + 2 H(+) [RHEA:18633]
  L-glutamine + H2O = L-glutamate + NH4(+) [RHEA:15889]
Step 1 of 3: carbamoyl-phosphate synthase (glutamine-hydrolyzing) (EC 6.3.5.5); carbamoyl-phosphate synthase (ammonia) (EC 6.3.4.16). Genes: carB (APH_0249, Q2GL85)
  hydrogencarbonate + L-glutamine + 2 ATP + H2O = carbamoyl phosphate + L-glutamate + 2 ADP + phosphate + 2 H(+) [RHEA:18633]
  hydrogencarbonate + NH4(+) + 2 ATP = carbamoyl phosphate + 2 ADP + phosphate + 2 H(+) [RHEA:18029]

Sub-pathway: orotate from (S)-dihydroorotate (quinone route)
Step 1 of 1: dihydroorotate dehydrogenase (quinone) (EC 1.3.5.2). Genes: pyrD (APH_1013, Q2GJ77)
  (S)-dihydroorotate + a quinone = orotate + a quinol [RHEA:30187]

Sub-pathway: UMP from orotate
Step 1 of 2: orotate phosphoribosyltransferase (EC 2.4.2.10). Genes: pyrE (APH_1173, Q2GIT9)
  orotidine 5'-phosphate + diphosphate = orotate + 5-phospho-alpha-D-ribose 1-diphosphate [RHEA:10380]
Step 2 of 2: orotidine-5'-phosphate decarboxylase (EC 4.1.1.23). Genes: pyrF (APH_0527, Q2GKH9)
  orotidine 5'-phosphate + H(+) = UMP + CO2 [RHEA:11596]

Pathway: UMP biosynthesis via de novo pathway (pyrimidine metabolism) in Anaplasma phagocytophilum str. HZ.
